mitochondrial fatty acid beta-oxidation of saturated fatty acids

Organism: Canis familiaris
Source: Reactome R-CFA-77286; GO: fatty acid beta-oxidation (GO:0006635)

Inferred computationally, by protein orthology, from the curated human pathway; names of forms and residue numbers follow that pathway's proteins.

Part of: Mitochondrial Fatty Acid Beta-Oxidation
Child pathways:
- Beta oxidation of palmitoyl-CoA to myristoyl-CoA (followed by: Beta oxidation of myristoyl-CoA to lauroyl-CoA)
- Beta oxidation of myristoyl-CoA to lauroyl-CoA (followed by: Beta oxidation of lauroyl-CoA to decanoyl-CoA-CoA)
- Beta oxidation of lauroyl-CoA to decanoyl-CoA-CoA (followed by: Beta oxidation of decanoyl-CoA to octanoyl-CoA-CoA)
- Beta oxidation of decanoyl-CoA to octanoyl-CoA-CoA (followed by: Beta oxidation of octanoyl-CoA to hexanoyl-CoA)
- Beta oxidation of octanoyl-CoA to hexanoyl-CoA (followed by: Beta oxidation of hexanoyl-CoA to butanoyl-CoA)
- Beta oxidation of hexanoyl-CoA to butanoyl-CoA (followed by: Beta oxidation of butanoyl-CoA to acetyl-CoA)
- Beta oxidation of butanoyl-CoA to acetyl-CoA

Genes (sub-pathways included) (9): ACADL, ACADM, ACADS, ACADVL, ECHS1, HADH, HADHA, HADHB, MECR